Clusters of the STRING functional association network
Organism: Streptomyces lincolnensis
Each line gives the genes, then the name.

ANS62970.1, ANS62971.1, ANS64738.1, ANS64739.1, ANS67908.1 -> 2-oxoacid dehydrogenase acyltransferase, catalytic domain, and Dihydrolipoamide dehydrogenase
ANS66423.1, ANS66424.1, ANS66425.1, ANS66426.1, ANS66427.1 -> ABC-2 family transporter protein, and ABC transporter-like, ATP-binding domain
ANS62976.1, ANS63755.1, ANS64743.1, ANS64744.1, ANS64748.1, ANS64749.1, ANS64750.1, ANS70001.1, ANS70002.1, ANS70013.1, ANS70014.1, ANS70015.1, ANS70016.1, ANS70017.1, ANS70018.1 -> Mostly uncharacterized, incl. Steroid hydroxylase activity, and S-(hydroxymethyl)mycothiol dehydrogenase
ANS70014.1, ANS70015.1, ANS70016.1, ANS70017.1, ANS70018.1 -> Mixed, incl. S-(hydroxymethyl)mycothiol dehydrogenase, and Enoyl-(Acyl carrier protein) reductase
ANS64743.1, ANS64744.1, ANS64748.1, ANS64749.1, ANS64750.1 -> Mixed, incl. Steroid hydroxylase activity, and Protein PafC
ANS62320.1, ANS63396.1, ANS63432.1, ANS63433.1, ANS63434.1, ANS63576.1, ANS63722.1, ANS64312.1, ANS64313.1, ANS64314.1, ANS64315.1, ANS64317.1, ANS64318.1, ANS64319.1, ANS64320.1, ANS65104.1, ANS65917.1, ANS66130.1, ANS66133.1, ANS66134.1, ANS66245.1, ANS66551.1, ANS66552.1, ANS66618.1, ANS66619.1, ANS66620.1, ANS66621.1, ANS66622.1, ANS66623.1, ANS66785.1, ANS67398.1, ANS67700.1, ANS68087.1, ANS68354.1, ANS68355.1, ANS68356.1, ANS68357.1, ANS68358.1, ANS68359.1, ANS68363.1, ANS68364.1, ANS68365.1, ANS68366.1, ANS68367.1, ANS68368.1, ANS68369.1, ANS68760.1, ANS68761.1, ANS69027.1, ANS69028.1, ANS69335.1, ANS69668.1, ANS69718.1, ANS69719.1, ANS69720.1, sti, ANS70263.1, ANS70630.1 -> Mixed, incl. Peptidase S8, subtilisin-related, and Biological process involved in interaction with host
ANS62320.1, ANS63396.1, ANS63432.1, ANS63433.1, ANS63434.1, ANS63576.1, ANS63722.1, ANS64312.1, ANS65104.1, ANS65917.1, ANS66130.1, ANS66133.1, ANS66134.1, ANS66245.1, ANS66551.1, ANS66552.1, ANS66618.1, ANS66619.1, ANS66620.1, ANS66621.1, ANS66622.1, ANS66623.1, ANS66785.1, ANS67398.1, ANS67700.1, ANS68087.1, ANS68354.1, ANS68355.1, ANS68356.1, ANS68357.1, ANS68358.1, ANS68359.1, ANS68363.1, ANS68364.1, ANS68365.1, ANS68366.1, ANS68367.1, ANS68368.1, ANS68369.1, ANS68760.1, ANS68761.1, ANS69027.1, ANS69028.1, ANS69335.1, ANS69668.1, ANS69718.1, ANS69719.1, ANS69720.1, sti, ANS70263.1, ANS70630.1 -> Mixed, incl. Peptidase S8, subtilisin-related, and Biological process involved in interaction with host
ANS62320.1, ANS63396.1, ANS63576.1, ANS63722.1, ANS64312.1, ANS65104.1, ANS65917.1, ANS66133.1, ANS66134.1, ANS66245.1, ANS66551.1, ANS66552.1, ANS66618.1, ANS66619.1, ANS66620.1, ANS66621.1, ANS66622.1, ANS66623.1, ANS66785.1, ANS67398.1, ANS67700.1, ANS68087.1, ANS68354.1, ANS68355.1, ANS68356.1, ANS68357.1, ANS68358.1, ANS68359.1, ANS68363.1, ANS68364.1, ANS68365.1, ANS68366.1, ANS68367.1, ANS68368.1, ANS68369.1, ANS68760.1, ANS68761.1, ANS69027.1, ANS69028.1, ANS69335.1, sti, ANS70263.1, ANS70630.1 -> Mixed, incl. Peptidase S8, subtilisin-related, and Biological process involved in interaction with host
ANS62320.1, ANS63396.1, ANS63576.1, ANS63722.1, ANS64312.1, ANS65104.1, ANS65917.1, ANS66133.1, ANS66134.1, ANS66245.1, ANS66551.1, ANS66552.1, ANS66618.1, ANS66619.1, ANS66620.1, ANS66621.1, ANS66622.1, ANS66623.1, ANS66785.1, ANS67398.1, ANS67700.1, ANS68087.1, ANS68354.1, ANS68355.1, ANS68356.1, ANS68357.1, ANS68358.1, ANS68359.1, ANS68363.1, ANS68364.1, ANS68365.1, ANS68366.1, ANS68367.1, ANS68368.1, ANS68369.1, sti, ANS70263.1, ANS70630.1 -> Mixed, incl. Peptidase S8, subtilisin-related, and ESAT-6-like superfamily
ANS62320.1, ANS63396.1, ANS63576.1, ANS64312.1, ANS65104.1, ANS65917.1, ANS66133.1, ANS66134.1, ANS66618.1, ANS66619.1, ANS66620.1, ANS66621.1, ANS66622.1, ANS66623.1, ANS66785.1, ANS67398.1, ANS67700.1, ANS68087.1, ANS68365.1, sti, ANS70263.1, ANS70630.1 -> Mixed, incl. Peptidase S8, subtilisin-related, and Cell wall
ANS63396.1, ANS63576.1, ANS64312.1, ANS65917.1, ANS66618.1, ANS66619.1, ANS66620.1, ANS66621.1, ANS66622.1, ANS66623.1, ANS67398.1, ANS67700.1, ANS68087.1, ANS68365.1, sti, ANS70630.1 -> Mixed, incl. Peptidase S8, subtilisin-related, and Carbohydrate binding module family 6
ANS63396.1, ANS63576.1, ANS64312.1, ANS65917.1, ANS66623.1, ANS67398.1, ANS67700.1, ANS68087.1, ANS68365.1, sti, ANS70630.1 -> Mixed, incl. Peptidase inhibitor I9, and Peptidase S8, subtilisin, His-active site
ANS64312.1, ANS67700.1, ANS68087.1, ANS68365.1, sti, ANS70630.1 -> Mixed, incl. Proteinase K-like catalytic domain, and Protease inhibitor
ANS63396.1, ANS63576.1, ANS65917.1, ANS66623.1, ANS67398.1 -> Mixed, incl. Peptidase inhibitor I9, and Bacterial Ig-like domain
ANS66618.1, ANS66619.1, ANS66620.1, ANS66621.1, ANS66622.1 -> Type VII secretion system peptidase S8A, mycosin, and Coiled coil
ANS63455.1, ANS65105.1, ppc, pckG, ANS70142.1 -> Pyruvate, phosphate dikinase, and Phosphoenolpyruvate carboxykinase activity
ANS62320.1, ANS65104.1, ANS66133.1, ANS66134.1, ANS70263.1 -> Cell wall, and Chromosome segregation
ANS63722.1, ANS66245.1, ANS68354.1, ANS68355.1, ANS68356.1, ANS68357.1, ANS68358.1, ANS68359.1, ANS68363.1, ANS68364.1, ANS68366.1, ANS68367.1, ANS68368.1, ANS68369.1 -> Mixed, incl. ESAT-6-like superfamily, and Negative regulation of cell division
ANS63722.1, ANS68354.1, ANS68355.1, ANS68356.1, ANS68368.1, ANS68369.1 -> Mixed, incl. Negative regulation of cell division, and Evasion of host immune response
ANS68760.1, ANS68761.1, ANS69027.1, ANS69028.1, ANS69335.1 -> Mixed, incl. P domain, and CocE/Serine esterase
ANS63432.1, ANS63433.1, ANS63434.1, ANS66130.1, ANS69668.1, ANS69719.1 -> Mixed, incl. Repeats in polycystic kidney disease 1 (PKD1) and other proteins, and Peptidase S8A, DPH-A
ANS64313.1, ANS64314.1, ANS64315.1, ANS64317.1, ANS64318.1, ANS64319.1, ANS64320.1 -> Mixed, incl. SURF1 family, and Response to copper ion
ANS66444.1, ANS67012.1, ANS68043.1, ANS69534.1, ANS69535.1 -> Mixed, incl. Peptidase, metallopeptidase, and Cyclase activity
ANS62345.1, ANS62679.1, ANS62683.1, ANS62684.1, ANS63868.1, ANS63869.1, ANS63870.1, ANS64127.1, ANS64128.1, ANS64131.1, ANS65954.1, ANS65955.1, ANS66330.1, ANS66332.1, ANS66630.1, ANS68424.1, ANS68426.1, ANS68429.1, ANS68774.1, ANS68775.1, ANS68776.1, ANS69394.1, ANS69395.1, ANS69396.1, ANS69397.1, ANS69399.1, ANS69400.1, ANS69890.1 -> Mixed, incl. Peptidase family M1 domain, and Creatinase, N-terminal
ANS62345.1, ANS62679.1, ANS62683.1, ANS62684.1, ANS64127.1, ANS64128.1, ANS64131.1, ANS66330.1, ANS66332.1, ANS68424.1, ANS68426.1, ANS68429.1, ANS69394.1, ANS69395.1, ANS69396.1, ANS69397.1, ANS69399.1, ANS69400.1 -> Mixed, incl. Peptidase family M1 domain, and Antitoxin Rv0909/MT0933
ANS62679.1, ANS62683.1, ANS62684.1, ANS66330.1, ANS66332.1, ANS69394.1, ANS69395.1, ANS69396.1, ANS69397.1, ANS69399.1, ANS69400.1 -> Mixed, incl. Peptidase family M1 domain, and uroporphyrin-III C-methyltransferase activity
ANS69394.1, ANS69395.1, ANS69396.1, ANS69397.1, ANS69399.1, ANS69400.1 -> Mixed, incl. X-Pro dipeptidyl-peptidase (S15 family), and Zn_pept
ANS62345.1, ANS64127.1, ANS64128.1, ANS64131.1, ANS68424.1, ANS68426.1, ANS68429.1 -> Mixed, incl. Antitoxin Rv0909/MT0933, and Pilus
ANS63868.1, ANS63869.1, ANS63870.1, ANS65954.1, ANS65955.1, ANS66630.1, ANS68774.1, ANS68775.1, ANS68776.1, ANS69890.1 -> Mixed, incl. Creatinase, N-terminal, and LysE type translocator
ANS65954.1, ANS65955.1, ANS68774.1, ANS68775.1, ANS68776.1 -> LysE type translocator, and PDZ domain 6
ANS66262.1, ANS66263.1, ANS69954.1, ANS69955.1, ANS69956.1, ANS69957.1, ANS69959.1, ANS69960.1, ANS69961.1, ANS69962.1, ANS69963.1, ANS70080.1, ANS70081.1, ANS70082.1, ANS70083.1, ANS70087.1, ANS70088.1, ANS70089.1, ANS70090.1 -> Mostly uncharacterized, incl. HlyD family secretion protein, and Cysteine-type peptidase activity
ANS66262.1, ANS66263.1, ANS69954.1, ANS69955.1, ANS69956.1, ANS69957.1, ANS69959.1, ANS69960.1, ANS69961.1, ANS69962.1, ANS69963.1 -> Mostly uncharacterized, incl. HlyD family secretion protein, and Cysteine-type peptidase activity
ANS69959.1, ANS69960.1, ANS69961.1, ANS69962.1, ANS69963.1 -> Mixed, incl. HlyD family secretion protein, and Cysteine-type peptidase activity
ANS62309.1, ANS62615.1, ANS62912.1, ANS65021.1, ANS65379.1, ANS65420.1, ANS65967.1, ANS66006.1, acsA, ANS67529.1, ANS67533.1, ANS67534.1, ackA, ANS68040.1, ANS68625.1, ANS68954.1, ANS69002.1, ANS69811.1, ANS70126.1, ANS70127.1, ANS70129.1, ANS70239.1 -> Propanoate metabolism, and 3-hydroxyisobutyrate dehydrogenase-like, NAD-binding domain
ANS70080.1, ANS70081.1, ANS70082.1, ANS70083.1, ANS70087.1, ANS70088.1, ANS70089.1, ANS70090.1 -> Mixed, incl. mRNA catabolic process, and Lipoprotein localisation LolA/LolB/LppX
ANS62309.1, ANS62912.1, ANS65379.1, ANS65967.1, acsA, ackA, ANS68040.1, ANS68625.1, ANS68954.1, ANS69002.1, ANS69811.1 -> acetyl-CoA metabolic process, and 3-hydroxyisobutyrate dehydrogenase-like, NAD-binding domain
ANS66946.1, ANS66947.1, ANS66948.1, ANS66949.1, ANS66950.1, ANS67609.1, ANS67610.1, ANS67611.1, ANS68361.1, ANS68532.1, ANS68533.1 -> Mixed, incl. YD repeat, and Domin of unknown function DUF5937
ANS67609.1, ANS67610.1, ANS67611.1, ANS68361.1, ANS68532.1, ANS68533.1 -> Mostly uncharacterized, incl. YD repeat
ANS66946.1, ANS66947.1, ANS66948.1, ANS66949.1, ANS66950.1 -> Mixed, incl. YD repeat, and Domin of unknown function DUF5937
ANS62912.1, ANS65967.1, ackA, ANS68040.1, ANS68954.1 -> acetyl-CoA metabolic process
